A KEGG organism pathway
Organism: Runella slithyformis (Prokaryotes > Bacteria > Bacteroidota > Runella)
Derived from the reference map by orthology, which does not show that the pathway is active here.

Reactions
- L-Selenocysteine => L-Alanine + Hydrogen selenide. L-Selenocysteine + Reduced acceptor <=> Hydrogen selenide + L-Alanine + Acceptor (R03599, EC 4.4.1.16). Catalysed by cysteine desulfurase / selenocysteine lyase: Runsl_5381.
- Hydrogen selenide => Selenophosphoric acid. ATP + Hydrogen selenide + H2O <=> AMP + Selenophosphoric acid + Orthophosphate (R03595, EC 2.7.9.3). Catalysed by selenide, water dikinase: Runsl_5713.
- Selenate => Adenylyl selenate. ATP + Selenate <=> Diphosphate + Adenylyl selenate (R04929, EC 2.7.7.4). Catalysed by sulfate adenylyltransferase subunit 1: Runsl_2133; sulfate adenylyltransferase subunit 2: Runsl_2132.
- L-Selenocysteine => L-Selenocystathionine. O-Phosphorylhomoserine + L-Selenocysteine <=> L-Selenocystathionine + Orthophosphate (R04944, EC 2.5.1.48). Catalysed by cystathionine gamma-synthase: Runsl_4322.
- L-Selenocystathionine => Selenohomocysteine. L-Selenocystathionine + H2O <=> Selenohomocysteine + Ammonia + Pyruvate (R04941, EC 4.4.1.13). Catalysed by cysteine-S-conjugate beta-lyase: Runsl_4639.
- Selenohomocysteine => L-Selenomethionine. Selenohomocysteine + 5-Methyltetrahydropteroyltri-L-glutamate <=> L-Selenomethionine + Tetrahydropteroyltri-L-glutamate (R09365, EC 2.1.1.13, 2.1.1.14). Catalysed by 5-methyltetrahydrofolate--homocysteine methyltransferase: Runsl_5296; 5-methyltetrahydropteroyltriglutamate--homocysteine methyltransferase: Runsl_4794.
- L-Selenomethionine => Selenomethionyl-tRNA(Met). ATP + L-Selenomethionine + tRNA(Met) <=> AMP + Diphosphate + Selenomethionyl-tRNA(Met) (R04773, EC 6.1.1.10). Catalysed by methionyl-tRNA synthetase: Runsl_0237.
- L-Selenocysteine => L-Selenocystathionine. O-Succinyl-L-homoserine + L-Selenocysteine <=> L-Selenocystathionine + Succinate (R04946, EC 2.5.1.48). Catalysed by cystathionine gamma-synthase: Runsl_4322.
- Selenite => Hydrogen selenide. Hydrogen selenide + 3 NADP+ + 3 H2O <=> Selenite + 3 NADPH + 5 H+ (R03596, EC 1.8.1.9). Catalysed by thioredoxin reductase (NADPH): Runsl_0199, Runsl_3438.
- Methylselenic acid => Methaneselenol. 2 NADPH + 2 H+ + Methylselenic acid <=> 2 NADP+ + 2 H2O + Methaneselenol (R09372, EC 1.8.1.9). Catalysed by thioredoxin reductase (NADPH): Runsl_0199, Runsl_3438.

This pathway is Selenocompound metabolism - Runella slithyformis.
KEGG pathway rsi00450
Class: Metabolism > Metabolism of other amino acids
